One subsystem of EMBL GEMs Haloglycomyces albus DSM 45210, a genome-scale metabolic model of Haloglycomyces albus DSM 45210: 14 reactions and 14 genes.
The model file names no subsystems; reactions are grouped by the subsystem or pathway that their identifiers have in BiGG, VMH, KEGG or MetaCyc, so a group may be only a fragment of its pathway.

reaction | equation | compartment | EC | gene rule | PMID
Glycolaldehyde dehydrogenase | Glycolaldehyde + H2O + Nicotinamide adenine dinucleotide => Glycolate + 2 H+ + Nicotinamide adenine dinucleotide - reduced | cytosol | 1.2.1.21 | WP_025274016.1 or WP_025274242.1 or WP_029767560.1 | -
2-amino-4-hydroxy-6-hydroxymethyldihydropteridine diphosphokinase | ATP + 2 Amino 4 hydroxy 6 hydroxymethyl 7 8 dihydropteridine => AMP + H+ + 2 Amino 4 hydroxy 6 hydroxymethyl 7 8 dihydropteridine diphosphate | cytosol | - | WP_025273356.1 | -
Dihydropteroate synthase | 4-Aminobenzoate + 2 Amino 4 hydroxy 6 hydroxymethyl 7 8 dihydropteridine diphosphate => Dihydropteroate + Diphosphate | cytosol | 2.5.1.15 | WP_025272132.1 or WP_025272739.1 | -
Aminomethyltransferase | 5-Formyltetrahydrofolate + H+ => H2O + 5,10-Methenyltetrahydrofolate | cytosol | 2.1.2.10 | WP_025274972.1 | -
Methenyltetrahydrofolate cyclohydrolase | H2O + 5,10-Methenyltetrahydrofolate <=> 10-Formyltetrahydrofolate + H+ | cytosol | 3.5.4.9 | WP_025272047.1 or WP_084472061.1 | -
Formyltetrahydrofolate deformylase | 10-Formyltetrahydrofolate + H2O => Formate + H+ + 5,6,7,8-Tetrahydrofolate | cytosol | 3.5.1.10 | WP_025274941.1 | -
Formate-tetrahydrofolate ligase | ATP + Formate + 5,6,7,8-Tetrahydrofolate => 10-Formyltetrahydrofolate + ADP + Phosphate | cytosol | 6.3.4.3 | WP_025272047.1 | -
Glycine Cleavage System | Glycine + Nicotinamide adenine dinucleotide + 5,6,7,8-Tetrahydrofolate => CO2 + 5,10-Methylenetetrahydrofolate + Nicotinamide adenine dinucleotide - reduced + Ammonium | cytosol | 2.1.2.10 | WP_025274676.1 | -
Methylenetetrahydrofolate dehydrogenase (NADP) | 5,10-Methylenetetrahydrofolate + Nicotinamide adenine dinucleotide phosphate <=> 5,10-Methenyltetrahydrofolate + Nicotinamide adenine dinucleotide phosphate - reduced | cytosol | 1.5.1.5 | WP_025272047.1 | -
Tetrahydrofolate aminomethyltransferase | H2O + 5,10-Methenyltetrahydrofolate => 5-Formyltetrahydrofolate + H+ | cytosol | 2.1.2.10 | WP_025273210.1 | -
5 formethyltetrahydrofolate cyclo ligase | 5-Formyltetrahydrofolate + ATP => ADP + 5,10-Methenyltetrahydrofolate + Phosphate | cytosol | 6.3.3.2 | WP_035534332.1 | -
5,10-methylenetetrahydrofolate reductase (NADH) | 2 H+ + 5,10-Methylenetetrahydrofolate + Nicotinamide adenine dinucleotide - reduced => 5-Methyltetrahydrofolate + Nicotinamide adenine dinucleotide | cytosol | 1.5.1.20 | WP_025274833.1 | -
5,10-methylenetetrahydrofolate reductase (NADH) | H+ + 5,10-Methylenetetrahydrofolate + Nicotinamide adenine dinucleotide - reduced => 5-Methyltetrahydrofolate + Nicotinamide adenine dinucleotide | cytosol | 1.5.1.20 | WP_025274833.1 | -
5 10 methylenetetrahydrofolatereductase  NADPH | 2 H+ + 5,10-Methylenetetrahydrofolate + Nicotinamide adenine dinucleotide phosphate - reduced => 5-Methyltetrahydrofolate + Nicotinamide adenine dinucleotide phosphate | cytosol | 1.5.1.20 | WP_025274833.1 | -

Genes: WP_025272132.1, WP_025272739.1, WP_025274972.1, WP_035534332.1, WP_025274941.1, WP_025272047.1, WP_025274016.1, WP_025274242.1, WP_029767560.1, WP_025274676.1, WP_025273356.1, WP_084472061.1, WP_025274833.1, WP_025273210.1

Subsystem: Folate Metabolism